# Bordetella holmesii H641

Carbohydrate-active enzymes of this genome, by CAZy family (locus or protein name [GenBank protein]).
Taxonomy ID: 35814
Lineage: cellular organisms; Bacteria; Pseudomonadati; Pseudomonadota; Betaproteobacteria; Burkholderiales; Alcaligenaceae; Bordetella
Glycoside Hydrolases (GH) in 12 proteins; GlycosylTransferases (GT) in 32 proteins; Carbohydrate Esterases (CE) in 1 proteins; Carbohydrate-Binding Modules (CBM) in 3 proteins

GH3
  FYA83_07320 (NagZ) [QGD60456.1]
GH23
  FYA83_17695 [QGD62514.1]
  FYA83_07610 [QGD60501.1]
GH23+CBM50+CBM50
  FYA83_03175 [QGD59816.1]
GH31
  FYA83_15055 [QGD61643.1]
GH102
  FYA83_01630 [QGD59553.1]
GH103
  FYA83_04940 [QGD60079.1]
  FYA83_05120 (MltB) [QGD60111.1]
GH105
  FYA83_01310 [QGD59501.1]
GHnc
  FYA83_15705 [QGD61739.1]
  FYA83_09560 (MltG) [QGD60791.1]
  FYA83_02020 [QGD59621.1]
GT2
  FYA83_10365 (fragment) [QGD62372.1]
  FYA83_13615 [QGD61418.1]
  FYA83_03265 [QGD59828.1]
  FYA83_05445 [QGD60165.1]
GT4
  FYA83_18115 [QGD62142.1]
  FYA83_17770 [QGD62079.1]
  FYA83_12775 [QGD61290.1]
  FYA83_14225 [QGD61520.1]
  FYA83_14245 [QGD61523.1]
  FYA83_05450 [QGD60166.1]
  FYA83_05460 [QGD60168.1]
  FYA83_01130 [QGD59476.1]
  FYA83_00475 (fragment) [QGD59366.1]
  FYA83_10340 [QGD60919.1]
  FYA83_14230 [QGD61521.1]
  FYA83_05435 [QGD60163.1]
GT9
  FYA83_17950 (WaaC) [QGD62113.1]
  FYA83_05475 [QGD60171.1]
GT19
  FYA83_09685 (LpxB) [QGD60812.1]
GT28
  FYA83_03605 (MurG) [QGD59876.1]
GT30
  FYA83_17945 [QGD62112.1]
GT51
  FYA83_06505 [QGD60325.1]
  FYA83_06195 (PbpC) [QGD60277.1]
  FYA83_02705 (MtgA) [QGD59740.1]
  FYA83_00400 [QGD59353.1]
GT104
  FYA83_15725 (EarP) [QGD61742.1]
GT107+GT107
  FYA83_15000 (fragment) [QGD62469.1]
GT119
  FYA83_01955 (RodA) [QGD59610.1]
  FYA83_03600 (FtsW) [QGD59875.1]
GT121
  FYA83_13025 [QGD61332.1]
  FYA83_17975 [QGD62118.1]
  FYA83_11550 (fragment) [QGD61112.1]
CE11
  FYA83_03635 [QGD59882.1]
CBM50
  FYA83_10705 [QGD62380.1]
  FYA83_06815 [QGD60370.1]